Aminoacyl-tRNA synthetases in Halanaeroarchaeum sulfurireducens HSR2

Genome GCF_001011115.1 (Euryarchaeota); 21 of 26 orthologous groups present.

- AlaS, Alanyl-tRNA synthetase (COG0013; EC 6.1.1.7): HLASF_RS06885 (WP_050048619.1, 395 aa), HLASF_RS10140 (WP_050049200.1, 923 aa)
  tRNA(Ala) + L-alanine + ATP = L-alanyl-tRNA(Ala) + AMP + diphosphate
- AsnS, Aspartyl/asparaginyl-tRNA synthetase (COG0017; EC 6.1.1.22): HLASF_RS02840 (WP_050047880.1, 434 aa)
  tRNA(Asn) + L-asparagine + ATP = L-asparaginyl-tRNA(Asn) + AMP + diphosphate + H(+)
- ArgS, Arginyl-tRNA synthetase (COG0018; EC 6.1.1.19): HLASF_RS01055 (WP_050047571.1, 586 aa)
  tRNA(Arg) + L-arginine + ATP = L-arginyl-tRNA(Arg) + AMP + diphosphate
- CysS, Cysteinyl-tRNA synthetase (COG0215; EC 6.1.1.16): HLASF_RS06265 (WP_050048501.1, 495 aa)
  tRNA(Cys) + L-cysteine + ATP = L-cysteinyl-tRNA(Cys) + AMP + diphosphate
- GatA, Asp-tRNAAsn/Glu-tRNAGln amidotransferase A subunit or related amidase (COG0154; EC 6.3.5.7): HLASF_RS06350 (WP_050048518.1, 422 aa)
  L-glutamyl-tRNA(Gln) + L-glutamine + ATP + H2O = L-glutaminyl-tRNA(Gln) + L-glutamate + ADP + phosphate + H(+)
- GatB, Asp-tRNAAsn/Glu-tRNAGln amidotransferase B subunit (COG0064): HLASF_RS03165 (WP_050047941.1, 495 aa)
- GatC, Asp-tRNAAsn/Glu-tRNAGln amidotransferase C subunit (COG0721): HLASF_RS06355 (WP_050049353.1, 92 aa)
- GRS1, Glycyl-tRNA synthetase (COG0423; EC 6.1.1.14): HLASF_RS00215 (WP_050047413.1, 588 aa)
  tRNA(Gly) + glycine + ATP = glycyl-tRNA(Gly) + AMP + diphosphate
- HisS, Histidyl-tRNA synthetase (COG0124; EC 6.1.1.21): HLASF_RS00795 (WP_050047522.1, 432 aa)
  tRNA(His) + L-histidine + ATP = L-histidyl-tRNA(His) + AMP + diphosphate + H(+)
- IleS, Isoleucyl-tRNA synthetase (COG0060; EC 6.1.1.5): HLASF_RS00675 (WP_050047500.1, 1084 aa)
  tRNA(Ile) + L-isoleucine + ATP = L-isoleucyl-tRNA(Ile) + AMP + diphosphate
- LeuS, Leucyl-tRNA synthetase (COG0495; EC 6.1.1.4): HLASF_RS09900 (WP_050049158.1, 944 aa)
  tRNA(Leu) + L-leucine + ATP = L-leucyl-tRNA(Leu) + AMP + diphosphate
- LysS, Lysyl-tRNA synthetase (class I) (COG1384; EC 6.1.1.6): HLASF_RS09555 (WP_050049387.1, 548 aa)
  tRNA(Lys) + L-lysine + ATP = L-lysyl-tRNA(Lys) + AMP + diphosphate
- MetG, Methionyl-tRNA synthetase (COG0143; EC 6.1.1.10): HLASF_RS03115 (WP_050047932.1, 702 aa)
  tRNA(Met) + L-methionine + ATP = L-methionyl-tRNA(Met) + AMP + diphosphate
- PheS, Phenylalanyl-tRNA synthetase alpha subunit (COG0016; EC 6.1.1.20): HLASF_RS09860 (WP_050049152.1, 502 aa)
  tRNA(Phe) + L-phenylalanine + ATP = L-phenylalanyl-tRNA(Phe) + AMP + diphosphate + H(+)
- PheT, Phenylalanyl-tRNA synthetase beta subunit (COG0072; EC 6.1.1.20): HLASF_RS09855 (WP_050049151.1, 572 aa)
  tRNA(Phe) + L-phenylalanine + ATP = L-phenylalanyl-tRNA(Phe) + AMP + diphosphate + H(+)
- ProS, Prolyl-tRNA synthetase (COG0442; EC 6.1.1.15): HLASF_RS03370 (WP_050047979.1, 484 aa)
  tRNA(Pro) + L-proline + ATP = L-prolyl-tRNA(Pro) + AMP + diphosphate
- SerS, Seryl-tRNA synthetase (COG0172; EC 6.1.1.11): HLASF_RS09705 (WP_050049126.1, 452 aa)
  (1) tRNA(Ser) + L-serine + ATP = L-seryl-tRNA(Ser) + AMP + diphosphate + H(+). (2) tRNA(Sec) + L-serine + ATP = L-seryl-tRNA(Sec) + AMP + diphosphate + H(+)
- TrpS, Tryptophanyl-tRNA synthetase (COG0180; EC 6.1.1.2): HLASF_RS09865 (WP_050049389.1, 513 aa)
  tRNA(Trp) + L-tryptophan + ATP = L-tryptophyl-tRNA(Trp) + AMP + diphosphate + H(+)
- TyrS, Tyrosyl-tRNA synthetase (COG0162; EC 6.1.1.1): HLASF_RS09935 (WP_050049164.1, 328 aa)
  tRNA(Tyr) + L-tyrosine + ATP = L-tyrosyl-tRNA(Tyr) + AMP + diphosphate + H(+)
- ThrS, Threonyl-tRNA synthetase (COG0441; EC 6.1.1.3): HLASF_RS09230 (WP_050049042.1, 640 aa)
  tRNA(Thr) + L-threonine + ATP = L-threonyl-tRNA(Thr) + AMP + diphosphate + H(+)
- ValS, Valyl-tRNA synthetase (COG0525; EC 6.1.1.9): HLASF_RS01340 (WP_050047620.1, 880 aa)
  tRNA(Val) + L-valine + ATP = L-valyl-tRNA(Val) + AMP + diphosphate
Not found in this genome: AspS (COG0173), GlyS (COG0751), GlyQ (COG0752), LysU (COG1190), SepRS (COG2024)
